KDO(2)-lipid A biosynthesis in Falsigemmobacter faecalis

Class: Glycolipid biosynthesis. Proteins placed by automatic annotation (unreviewed entries).

Other members. Genes: acpP (EG244_09830, A0A3P3DKK6)
